Regulon: Do011035.1 targets
Species: Dichanthelium oligosanthes
Database: PlantRegMap
Method: promoter motif matches that lie in conserved elements or pass the FunTFBS conservation filter

Targets with a functional binding site (FunTFBS) (17):
Do006104.1, Do007400.1, Do008472.1, Do009047.1, Do010302.1, Do010304.1, Do012510.1, Do013666.1, Do013836.1, Do017445.1, Do018583.1, Do018648.1, Do019709.1, Do020880.1, Do022466.1, Do022947.1, Do024040.1

Targets with a motif in a conserved element (26):
Do026304.1, Do007549.1, Do020416.1, Do023895.1, Do016405.1, Do013125.1, Do002391.1, Do015741.1, Do009023.1, Do010863.1, Do000702.1, Do019156.1, Do000045.1, Do000943.1, Do027420.1, Do019597.1, Do001562.1, Do017397.1, Do003493.1, Do013820.1, Do022690.1, Do010916.1, Do018985.1, Do005849.1, Do026044.1,
Do014756.1
